Glyoxylate and dicarboxylate metabolism in Schaalia meyeri
Subsystem of 52773.3 (emmamglass/Bacterial_Pathogens_GENRE_Database), a genome-scale metabolic model of Schaalia meyeri. It holds 6 reactions and 12 genes.
The model file names no subsystems; reactions are grouped by the subsystem or pathway that their identifiers have in BiGG, VMH, KEGG or MetaCyc, so a group may be only a fragment of its pathway.
Identifiers like amy:ADJ76_00945 are KEGG genes, often of other species, which seem to stand in for this genome's matching genes.

1. Formyltetrahydrofolate Hydrolase (rxn32194_c), EC 3.5.1.10
   10-Formyltetrahydrofolate + H2O <=> Formate + H+ + Tetrahydrofolate  (cytosol)
   Genes: amy:ADJ76_00945

2. Nad+ Oxidoreductase (rxn33328_c), EC 1.17.1.9, 1.2.1.2
   NAD + Formate => NADH + CO2  (cytosol)
   Genes: dsf:UWK_01281 or ttr:Tter_1538 or rtr:RTCIAT899_CH16655

3. Aminomethyltransferase (rxn19763_c), EC 1.4.4.2, 1.8.1.4, 2.1.2.10
   NAD + Glycine + Tetrahydrofolate <=> NADH + CO2 + NH3 + 5-10-Methylenetetrahydrofolate  (cytosol)
   Genes: amy:ADJ76_03385 or naj:B1756_10535 or ntp:CRH09_11370 or amy:ADJ76_05910

4. Phosphoglycolate Phosphatase, Glyoxysomal (rxn35247_c), EC 3.1.3.18
   2-Phosphoglycolate + H2O => Phosphate + Glycolate  (cytosol)
   Genes: amy:ADJ76_03340

5. (S)-2-Hydroxy-Acid Oxidase (rxn34231_c), EC 1.1.3.15
   O2 + Glycolate => Glyoxalate + H2O2  (cytosol)
   Genes: pvo:PVOR_30438 or dal:Dalk_0233

6. 2-Keto-4-Hydroxyglutaric Aldolase (rxn18964_c), EC 4.1.3.16, 4.1.3.42
   4-Hydroxy-2-oxoglutarate <=> Pyruvate + Glyoxalate  (cytosol)
   Genes: amy:ADJ76_07895